Protein sumoylation in Malassezia restricta CBS 7877

Class: Protein modification. Proteins placed by automatic annotation (unreviewed entries).

Other members. Genes: uba2 (DNF11_0349, A0A3G2S1E2), nse2 (DNF11_0946, A0A3G2S2A1), pli1 (DNF11_1109, A0A3G2S3T2)
